L-leucine biosynthesis in Paucilactobacillus oligofermentans DSM 15707 = LMG 22743

Class: Amino-acid biosynthesis. Proteins placed by automatic annotation (unreviewed entries).

Sub-pathway: L-leucine from 3-methyl-2-oxobutanoate
Step 4 of 4: branched-chain-amino-acid transaminase (EC 2.6.1.42). Genes: FC70_GL000367 (A0A0R1RM08)
  L-valine + 2-oxoglutarate = 3-methyl-2-oxobutanoate + L-glutamate [RHEA:24813]
  L-isoleucine + 2-oxoglutarate = (S)-3-methyl-2-oxopentanoate + L-glutamate [RHEA:24801]
  L-leucine + 2-oxoglutarate = 4-methyl-2-oxopentanoate + L-glutamate [RHEA:18321]
